Urea cycle in Daphnia galeata

Class: Nitrogen metabolism. Proteins placed by automatic annotation (unreviewed entries).

Sub-pathway: (N(omega)-L-arginino)succinate from L-aspartate and L-citrulline
Step 1 of 1: argininosuccinate synthase (EC 6.3.4.5). Genes: DGAL_LOCUS58 (A0A8J2R9B9)
  L-citrulline + L-aspartate + ATP = 2-(N(omega)-L-arginino)succinate + AMP + diphosphate + H(+) [RHEA:10932]

Sub-pathway: L-ornithine and urea from L-arginine
Step 1 of 1: arginase (EC 3.5.3.1). Genes: DGAL_LOCUS15409 (A0A8J2RZ56)
  L-arginine + H2O = urea + L-ornithine [RHEA:20569]
